Pathway: Bacterial secretion system - Candidatus Viadribacter manganicus
KEGG pathway cbot03070
Organism: Candidatus Viadribacter manganicus (Prokaryotes > Bacteria > Alphaproteobacteria > Viadribacter)
The steps and any description are KEGG's general ones. This genome's genes are matched to them by orthology.
Class: Environmental Information Processing > Membrane transport

Gram-negative bacteria secrete a wide range of proteins whose functions include biogenesis of organelles, such as pilli and flagella, nutrient acquisition, virulence, and efflux of drugs and other toxins. Six distinct secretion systems have been shown to mediate protein export through the inner and outer membranes of Gram-negative bacteria. These pathways are highly conserved throughout the Gram-negative bacterial species. In Gram-positive bacteria, secreted proteins are commonly translocated across the single membrane by the Sec pathway or the two-arginine (Tat) pathway.

## Genes
* ATE48_13395: hypothetical protein [K12340]
* ATE48_05520: hypothetical protein [K12340]
* ATE48_07235: hypothetical protein [K12340]
* ATE48_07170: hypothetical protein [K02453]
* ATE48_07210: hypothetical protein [K02455]
* ATE48_07200: hypothetical protein [K02456]
* ATE48_07220: hypothetical protein [K02458]
* ATE48_07190: hypothetical protein [K02460]
* ATE48_07205: hypothetical protein [K02454; EC 7.4.2.8]
* ATE48_01730: preprotein translocase subunit SecD [K03072]
* ATE48_01725: hypothetical protein [K03074]
* ATE48_14165: hypothetical protein [K03073]
* ATE48_18950: preprotein translocase subunit SecY [K03076]
* ATE48_01735: preprotein translocase subunit YajC [K03210]
* ATE48_04075: hypothetical protein [K03217]
* ATE48_13740: preprotein translocase subunit SecA [K03070; EC 7.4.2.8]
* ATE48_01485: signal recognition particle-docking protein FtsY [K03110]
* ATE48_10350: hypothetical protein [K03071]
* ATE48_01445: RNA-binding protein [K03106; EC 3.6.5.4]
* ATE48_18290: hypothetical protein [K03116]
* ATE48_18295: hypothetical protein [K03117]
* ATE48_18300: hypothetical protein [K03118]
* ATE48_03530: hypothetical protein [K03205; EC 7.4.2.8]
